Pathway: Propanoate metabolism - Halorientalis pallida MBLA0170
KEGG pathway hpal00640
Organism: Halorientalis pallida MBLA0170
Projected from a reference pathway through KEGG orthologs, so not all of it need apply to this organism.
Only part of this genome's gene assignments is listed here.
Class: Metabolism > Carbohydrate metabolism

## Reactions
Enzyme N6-(dihydrolipoyl)lysine => Enzyme N6-(lipoyl)lysine. Enzyme N6-(dihydrolipoyl)lysine + NAD+ <=> Enzyme N6-(lipoyl)lysine + NADH + H+ (R07618, EC 1.8.1.4). Catalysed by dihydrolipoyl dehydrogenase: lpdA (ACOZ4N_16265).
Succinate <=> Succinyl-CoA. ATP + Succinate + CoA <=> ADP + Orthophosphate + Succinyl-CoA (R00405, EC 6.2.1.5). Catalysed by succinyl-CoA synthetase alpha subunit: sucD (ACOZ4N_03780); succinyl-CoA synthetase beta subunit: sucC (ACOZ4N_03785).
